Lysine degradation - Kurthia zopfii
KEGG pathway kzo00310
Organism: Kurthia zopfii (Prokaryotes > Bacteria > Bacilli > Kurthia)
Genes are placed on KEGG's reference pathway by orthology. The organism may not use every step.
Class: Metabolism > Amino acid metabolism

Reactions:
  Acetoacetyl-CoA => Acetyl-CoA. 2 Acetyl-CoA <=> CoA + Acetoacetyl-CoA (R00238, EC 2.3.1.9). Catalysed by acetyl-CoA C-acetyltransferase: thlA_1 (NCTC404_00488).
  [Dihydrolipoyllysine-residue succinyltransferase] S-glutaryldihydrolipoyllysine => Glutaryl-CoA. Glutaryl-CoA + Enzyme N6-(dihydrolipoyl)lysine <=> CoA + [Dihydrolipoyllysine-residue succinyltransferase] S-glutaryldihydrolipoyllysine (R02571, EC 2.3.1.61). Catalysed by 2-oxoglutarate dehydrogenase E2 component (dihydrolipoamide succinyltransferase): odhB_1 (NCTC404_01900).
  Enzyme N6-(dihydrolipoyl)lysine => Enzyme N6-(lipoyl)lysine. Enzyme N6-(dihydrolipoyl)lysine + NAD+ <=> Enzyme N6-(lipoyl)lysine + NADH + H+ (R07618, EC 1.8.1.4). Catalysed by dihydrolipoyl dehydrogenase: lpd (NCTC404_02396), pdhD (NCTC404_00191), merA (NCTC404_02824).
  D-Lysine <=> 6-Amino-2-oxohexanoate. D-Lysine + 2-Oxo acid <=> 6-Amino-2-oxohexanoate + D-Amino acid (R02851, EC 2.6.1.21). Catalysed by D-alanine transaminase: dat (NCTC404_02909).
  4-Trimethylammoniobutanal => 4-Trimethylammoniobutanoate. 4-Trimethylammoniobutanal + NAD+ + H2O <=> 4-Trimethylammoniobutanoate + NADH + H+ (R03283, EC 1.2.1.3). Catalysed by aldehyde dehydrogenase (NAD+): calB_2 (NCTC404_01990), calB_1 (NCTC404_00258).
